Organism: Thioalkalivibrio sulfidiphilus HL-EbGr7. Proteins placed by automatic annotation (unreviewed entries).

Member: D-alanine--D-alanine ligase (EC 6.3.2.4). Genes: ddl (Tgr7_0772, B8GMN2)
  2 D-alanine + ATP = D-alanyl-D-alanine + ADP + phosphate + H(+) [RHEA:11224]
Member: UDP-N-acetylmuramate dehydrogenase (EC 1.3.1.98). Genes: murB (Tgr7_0771, B8GMN1)
  UDP-N-acetyl-alpha-D-muramate + NADP(+) = UDP-N-acetyl-3-O-(1-carboxyvinyl)-alpha-D-glucosamine + NADPH + H(+) [RHEA:12248]
Member: UDP-N-acetylmuramoyl-L-alanine--D-glutamate ligase (EC 6.3.2.9). Genes: murD (Tgr7_0767, B8GMM7)
  UDP-N-acetyl-alpha-D-muramoyl-L-alanine + D-glutamate + ATP = UDP-N-acetyl-alpha-D-muramoyl-L-alanyl-D-glutamate + ADP + phosphate + H(+) [RHEA:16429]
Member: UDP-N-acetylmuramate--L-alanine ligase (EC 6.3.2.8). Genes: murC (Tgr7_0770, B8GMN0)
  UDP-N-acetyl-alpha-D-muramate + L-alanine + ATP = UDP-N-acetyl-alpha-D-muramoyl-L-alanine + ADP + phosphate + H(+) [RHEA:23372]
Member: UDP-N-acetylmuramoyl-L-alanyl-D-glutamate--2,6-diaminopimelate ligase (EC 6.3.2.13). Genes: murE (Tgr7_0764, B8GMM4)
  UDP-N-acetyl-alpha-D-muramoyl-L-alanyl-D-glutamate + meso-2,6-diaminopimelate + ATP = UDP-N-acetyl-alpha-D-muramoyl-L-alanyl-gamma-D-glutamyl-meso-2,6-diaminopimelate + ADP + phosphate + H(+) [RHEA:23676]
Member: peptidoglycan glycosyltransferase (EC 2.4.99.28). Genes: mrdB (Tgr7_2710, B8GMX0), Tgr7_3022 (B8GPU5), Tgr7_1407 (B8GRD8), mtgA (Tgr7_1815, B8GSJ2)
  [GlcNAc-(1->4)-Mur2Ac(oyl-L-Ala-gamma-D-Glu-L-Lys-D-Ala-D-Ala)](n)-di-trans,octa-cis-undecaprenyl diphosphate + beta-D-GlcNAc-(1->4)-Mur2Ac(oyl-L-Ala-gamma-D-Glu-L-Lys-D-Ala-D-Ala)-di-trans,octa-cis-undecaprenyl diphosphate = [GlcNAc-(1->4)-Mur2Ac(oyl-L-Ala-gamma-D-Glu-L-Lys-D-Ala-D-Ala)](n+1)-di-trans,octa-cis-undecaprenyl diphosphate + di-trans,octa-cis-undecaprenyl diphosphate + H(+) [RHEA:23708]
Member: UDP-N-acetylmuramoyl-tripeptide--D-alanyl-D-alanine ligase (EC 6.3.2.10). Genes: murF (Tgr7_0765, B8GMM5)
  D-alanyl-D-alanine + UDP-N-acetyl-alpha-D-muramoyl-L-alanyl-gamma-D-glutamyl-meso-2,6-diaminopimelate + ATP = UDP-N-acetyl-alpha-D-muramoyl-L-alanyl-gamma-D-glutamyl-meso-2,6-diaminopimeloyl-D-alanyl-D-alanine + ADP + phosphate + H(+) [RHEA:28374]
Member: undecaprenyldiphospho-muramoylpentapeptide beta-N-acetylglucosaminyltransferase (EC 2.4.1.227). Genes: murG (Tgr7_0769, B8GMM9)
  di-trans,octa-cis-undecaprenyl diphospho-N-acetyl-alpha-D-muramoyl-L-alanyl-D-glutamyl-meso-2,6-diaminopimeloyl-D-alanyl-D-alanine + UDP-N-acetyl-alpha-D-glucosamine = di-trans,octa-cis-undecaprenyl diphospho-[N-acetyl-alpha-D-glucosaminyl-(1->4)]-N-acetyl-alpha-D-muramoyl-L-alanyl-D-glutamyl-meso-2,6-diaminopimeloyl-D-alanyl-D-alanine + UDP + H(+) [RHEA:31227]
Other members. Genes: ftsI (Tgr7_0763, B8GMM3), Tgr7_2707 (B8GMW7), mrdA (Tgr7_2711, B8GMX1), Tgr7_1260 (B8GQF1), murJ (Tgr7_3214, B8GQQ9), Tgr7_1758 (B8GSD6)

Pathway: peptidoglycan biosynthesis (cell wall biogenesis) in Thioalkalivibrio sulfidiphilus HL-EbGr7.
